# Protein homeostasis > protein quality control > ER Quality Control (ERQC) machinery

Organism: Musa acuminata
Source: MapMan bin assignment (PLAZA 5.0)

Protein homeostasis > protein quality control > ER Quality Control (ERQC) machinery > calnexin/calreticulin chaperone system (14):
Ma02_g02540, Ma03_g02260, Ma03_g25530, Ma04_g27650, Ma05_g14420, Ma05_g29490, Ma06_g13280, Ma06_g15930, Ma10_g03130, Ma10_g14420, Ma10_g17390, Ma10_g17400, Ma11_g13680, Ma11_g23680

Protein homeostasis > protein quality control > ER Quality Control (ERQC) machinery > BiP chaperone system (16):
Ma06_g05600, Ma02_g17600, Ma02_g21500, Ma06_g10950, Ma11_g12490, Ma05_g06000, Ma06_g05580, Ma11_g18470, Ma10_g20220, Ma08_g34220, Ma02_g20800, Ma02_g03240, Ma11_g18460, Ma07_g09630, Ma03_g13040, Ma05_g07120

Identifier: 19.1.1
Parent bin: Protein homeostasis > protein quality control
Child terms with annotated genes: Protein homeostasis > protein quality control > ER Quality Control (ERQC) machinery > calnexin/calreticulin chaperone system (14); Protein homeostasis > protein quality control > ER Quality Control (ERQC) machinery > BiP chaperone system (16)
